Organism: Evansella caseinilytica. Proteins placed by automatic annotation (unreviewed entries).

Other members. Genes: SAMN05421736_101559 (A0A1H3HNF4)

Pathway: dTDP-L-rhamnose biosynthesis (carbohydrate biosynthesis) in Evansella caseinilytica.
